A KEGG organism pathway
Organism: Candidatus Methylospira mobilis (Prokaryotes > Bacteria > other Gammaproteobacteria > Methylospira)
Projected from a reference pathway through KEGG orthologs, so not all of it need apply to this organism.

Reactions
- trans,trans-Farnesyl diphosphate => Presqualene diphosphate. 2 trans,trans-Farnesyl diphosphate <=> Diphosphate + Presqualene diphosphate (R00702, EC 2.5.1.96). Catalysed by 4,4'-diapophytoene synthase: F6R98_20830.
- Presqualene diphosphate => 4,4'-Diapophytoene. Presqualene diphosphate <=> 4,4'-Diapophytoene + Diphosphate (R09793, EC 2.5.1.96). Catalysed by 4,4'-diapophytoene synthase: F6R98_20830.

Name of this pathway: Carotenoid biosynthesis - Candidatus Methylospira mobilis
KEGG pathway mmob00906
Class: Metabolism > Metabolism of terpenoids and polyketides
